Polypeptide chain elongation in Aquabacterium lacunae

Class: Protein biosynthesis. Proteins placed by automatic annotation (unreviewed entries).

Other members. Genes: efp (EYS42_03830, A0A4V2JFR7)
